Organism: Fulvimonas soli. Proteins placed by automatic annotation (unreviewed entries).

Sub-pathway: isopentenyl diphosphate from 1-deoxy-D-xylulose 5-phosphate
Step 1 of 6: 1-deoxy-D-xylulose-5-phosphate reductoisomerase (EC 1.1.1.267). Genes: dxr (C7456_103139, A0A316IGU4)
  2-C-methyl-D-erythritol 4-phosphate + NADP(+) = 1-deoxy-D-xylulose 5-phosphate + NADPH + H(+) [RHEA:13717]
Step 2 of 6: 2-C-methyl-D-erythritol 4-phosphate cytidylyltransferase (EC 2.7.7.60). Genes: ispD (C7456_101324, A0A316IIQ9)
  2-C-methyl-D-erythritol 4-phosphate + CTP + H(+) = 4-CDP-2-C-methyl-D-erythritol + diphosphate [RHEA:13429]
Step 3 of 6: 4-(cytidine 5'-diphospho)-2-C-methyl-D-erythritol kinase (EC 2.7.1.148). Genes: ispE (C7456_10631, A0A316I578)
  4-CDP-2-C-methyl-D-erythritol + ATP = 4-CDP-2-C-methyl-D-erythritol 2-phosphate + ADP + H(+) [RHEA:18437]
Step 4 of 6: 2-C-methyl-D-erythritol 2,4-cyclodiphosphate synthase (EC 4.6.1.12). Genes: ispF (C7456_101325, A0A316IKE5)
  4-CDP-2-C-methyl-D-erythritol 2-phosphate = 2-C-methyl-D-erythritol 2,4-cyclic diphosphate + CMP [RHEA:23864]
Step 5 of 6: (E)-4-hydroxy-3-methylbut-2-enyl-diphosphate synthase (flavodoxin) (EC 1.17.7.3). Genes: ispG (C7456_104175, A0A316IBE5)
  (2E)-4-hydroxy-3-methylbut-2-enyl diphosphate + oxidized [flavodoxin] + H2O + 2 H(+) = 2-C-methyl-D-erythritol 2,4-cyclic diphosphate + reduced [flavodoxin] [RHEA:43604]
Step 6 of 6: 4-hydroxy-3-methylbut-2-enyl diphosphate reductase (EC 1.17.7.4). Genes: ispH (C7456_101167, A0A316IHH6)
  dimethylallyl diphosphate + 2 oxidized [2Fe-2S]-[ferredoxin] + H2O = (2E)-4-hydroxy-3-methylbut-2-enyl diphosphate + 2 reduced [2Fe-2S]-[ferredoxin] + 2 H(+) [RHEA:24825]
  isopentenyl diphosphate + 2 oxidized [2Fe-2S]-[ferredoxin] + H2O = (2E)-4-hydroxy-3-methylbut-2-enyl diphosphate + 2 reduced [2Fe-2S]-[ferredoxin] + 2 H(+) [RHEA:24488]

Pathway: isopentenyl diphosphate biosynthesis via DXP pathway (isoprenoid biosynthesis) in Fulvimonas soli.
